Integrated stress response (ISR) signaling pathway - Dissulfurispira thermophila
KEGG pathway dtp04156
Organism: Dissulfurispira thermophila (Prokaryotes > Bacteria > Nitrospirota > Dissulfurispira)
Derived from the reference map by orthology, which does not show that the pathway is active here.
Class: Cellular Processes > Cell growth and death

[Genes]
  JZK55_t00030: tRNA-Met [K14230]
  JZK55_t00200: tRNA-Met [K14230]
  JZK55_t00400: tRNA-Met [K14230]
  dnaK (JZK55_21060): chaperone protein DnaK [K04043]
  groL (JZK55_02120): 60 kDa chaperonin [K04077; EC 5.6.1.7]
